MapMan bin: Cytoskeleton organisation > cytoskeleton-plasma membrane-cell wall interface > microtubule - plasma membrane linkage regulator (IQD13)
Species: Glycine max
Database: MapMan bin assignment (PLAZA 5.0)
Identifier: 20.6.2
Parent bin: Cytoskeleton organisation > cytoskeleton-plasma membrane-cell wall interface

Genes assigned to this bin (2):
- IQD26 (protein IQ-DOMAIN 26)
- IQD6 (protein IQ-DOMAIN 6)
